Metabolic network rhea_GLOVI of Gloeobacter violaceus (strain ATCC 29082 / PCC 7421): one group of reactions.

- lipoyl synthase: 2 oxidized [2Fe-2S]-[ferredoxin] + [[Fe-S] cluster scaffold protein carrying a second [4Fe-4S](2+) cluster] + N(6)-octanoyl-L-lysyl-[protein] + 2 S-adenosyl-L-methionine <=> 2 reduced [2Fe-2S]-[ferredoxin] + N(6)-[(R)-dihydrolipoyl]-L-lysyl-[protein] + [[Fe-S] cluster scaffold protein] + 2 5'-deoxyadenosine + 2 hydrogen sulfide + 4 Fe(3+) + 2 L-methionine [generic compartment 1]. Genes: gll1029 or gll3526
- biotin synthase: (4R,5S)-dethiobiotin + 2 reduced [2Fe-2S]-[ferredoxin] + (sulfur carrier)-SH + 2 S-adenosyl-L-methionine <=> 2 oxidized [2Fe-2S]-[ferredoxin] + (sulfur carrier)-H + 2 5'-deoxyadenosine + biotin + 2 L-methionine [generic compartment 1]. Genes: bioB
- thiazole synthase: [ThiS sulfur-carrier protein]-C-terminal Gly-Gly + 2-[(2R,5Z)-2-carboxy-4-methylthiazol-5(2H)-ylidene]ethyl phosphate + 2 H2O <=> [ThiS sulfur-carrier protein]-C-terminal-Gly-aminoethanethioate + 2-iminoacetate + 1-deoxy-D-xylulose 5-phosphate [generic compartment 1]. Genes: gll1807
- tRNA-2-methylthio-N(6)-dimethylallyladenosine synthase: N(6)-dimethylallyladenosine(37) in tRNA + (sulfur carrier)-SH + AH2 + 2 S-adenosyl-L-methionine <=> 2-methylsulfanyl-N(6)-dimethylallyladenosine(37) in tRNA + (sulfur carrier)-H + S-adenosyl-L-homocysteine + 5'-deoxyadenosine + A + L-methionine [generic compartment 1]. Genes: glr4015
- [ribosomal protein uS12] (aspartate(89)-C(3))-methylthiotransferase: 3-methylsulfanyl-L-aspartate(89)-[ribosomal protein uS12]-hydrogen + (sulfur carrier)-H + S-adenosyl-L-homocysteine + 5'-deoxyadenosine + A + L-methionine <=> L-aspartate(89)-[ribosomal protein uS12]-hydrogen + (sulfur carrier)-SH + AH2 + 2 S-adenosyl-L-methionine [generic compartment 1]. Genes: gll4317
- tRNA-uridine 2-sulfurtransferase: L-cysteinyl-[protein] + 2-thiouridine(34) in tRNA + diphosphate + AMP + A <=> S-sulfanyl-L-cysteinyl-[protein] + uridine(34) in tRNA + AH2 + ATP [generic compartment 1]. Genes: gll0551

Group: Transferases: transferring sulfur-containing groups (EC 2.8)
